# Klebsiella pneumoniae C17KP0039

Carbohydrate-active enzymes of this genome, by CAZy family (locus or protein name [GenBank protein]).
Taxonomy ID: 573
Lineage: cellular organisms; Bacteria; Pseudomonadati; Pseudomonadota; Gammaproteobacteria; Enterobacterales; Enterobacteriaceae; Klebsiella; complex; Klebsiella pneumoniae
Glycoside Hydrolases (GH) in 74 proteins; GlycosylTransferases (GT) in 43 proteins; Polysaccharide Lyases (PL) in 1 proteins; Carbohydrate Esterases (CE) in 5 proteins; Carbohydrate-Binding Modules (CBM) in 13 proteins

GH1
  HJX13_04575 [QJL16657.1]
  HJX13_26030 [QJL20575.1]
  HJX13_05530 [QJL16841.1]
  HJX13_02195 (AscB) [QJL16220.1]
  HJX13_05955 [QJL16918.1]
  HJX13_19605 [QJL19412.1]
  HJX13_03485 [QJL16456.1]
  HJX13_04660 [QJL16674.1]
GH2
  HJX13_24035 [QJL20215.1]
  HJX13_29610 (LacZ) [QJL21489.1]
GH3
  HJX13_20880 (NagZ) [QJL19644.1]
  HJX13_02155 (BglX) [QJL16213.1]
GH4
  HJX13_10325 [QJL17730.1]
  HJX13_10700 [QJL17797.1]
  HJX13_13565 [QJL18311.1]
  HJX13_12815 [QJL18177.1]
  HJX13_22380 [QJL19917.1]
  HJX13_24490 [QJL20300.1]
  HJX13_21575 [QJL19775.1]
GH5+CBM35
  HJX13_04665 [QJL16675.1]
GH8
  HJX13_09650 [QJL17603.1]
  HJX13_09610 (BcsZ) [QJL17596.1]
GH13
  HJX13_13575 (TreC) [QJL18313.1]
  HJX13_25370 [QJL20452.1]
  HJX13_09900 [QJL17651.1]
  HJX13_00895 (AmyA) [QJL15994.1]
GH18
  HJX13_21360 [QJL19732.1]
GH23
  HJX13_14610 (SltY) [QJL18498.1]
  HJX13_01335 [QJL16065.1]
  HJX13_00275 (EmtA) [QJL15882.1]
  HJX13_17550 [QJL19043.1]
  HJX13_22810 [QJL19989.1]
  HJX13_12520 [QJL18122.1]
  HJX13_03775 (MltF) [QJL16513.1]
  HJX13_06300 (MltC) [QJL16984.1]
  HJX13_08405 [QJL17370.1]
GH23+CBM50+CBM50
  HJX13_15870 (MltD) [QJL18729.1]
GH24
  HJX13_08295 [QJL17349.1]
  HJX13_22610 [QJL19957.1]
  HJX13_17440 [QJL19022.1]
GH31
  HJX13_19630 [QJL19417.1]
  HJX13_10335 (YicI) [QJL17732.1]
GH32
  HJX13_17805 [QJL19090.1]
  HJX13_05590 [QJL20929.1]
GH33
  HJX13_24160 [QJL20237.1]
GH36
  HJX13_11280 [QJL17904.1]
GH37
  HJX13_09545 (TreF) [QJL17585.1]
  HJX13_00265 [QJL15880.1]
GH42
  HJX13_16990 [QJL18940.1]
GH43
  HJX13_15275 [QJL18626.1]
  HJX13_01840 [QJL16153.1]
GH43+CBM91
  HJX13_06730 [QJL17060.1]
  HJX13_13910 [QJL18374.1]
GH53
  HJX13_16985 [QJL18939.1]
GH77
  HJX13_09120 (MalQ) [QJL17504.1]
GH78
  HJX13_25295 [QJL20439.1]
  HJX13_25640 [QJL20501.1]
GH102
  HJX13_05170 (MltA) [QJL16773.1]
GH103
  HJX13_04485 (MltB) [QJL16639.1]
GH105
  HJX13_00730 [QJL15967.1]
GH108
  HJX13_22030 [QJL19859.1]
GH186
  HJX13_20665 (MdoG) [QJL19607.1]
  HJX13_25940 [QJL20557.1]
GHnc
  HJX13_22325 [QJL19907.1]
  HJX13_06550 [QJL17028.1]
  HJX13_09895 [QJL17650.1]
  HJX13_27970 [QJL21202.1]
  HJX13_29885 [QJL21537.1]
  HJX13_20835 (YceG) [QJL19636.1]
GT2
  HJX13_01865 [QJL16158.1]
  HJX13_10105 [QJL17689.1]
  HJX13_12880 (PgaC) [QJL18189.1]
  HJX13_10095 [QJL17687.1]
  HJX13_20670 (MdoH) [QJL19608.1]
  HJX13_10030 [QJL17674.1]
  HJX13_09430 (ArnC) [QJL17562.1]
  HJX13_09670 (BcsA) [QJL17607.1]
  HJX13_01855 [QJL16156.1]
  HJX13_01860 [QJL16157.1]
  HJX13_09620 (BcsA) [QJL20967.1]
GT4
  HJX13_10090 [QJL17686.1]
  HJX13_01870 [QJL16159.1]
  HJX13_01755 [QJL16138.1]
  HJX13_01775 [QJL16142.1]
  HJX13_10085 [QJL17685.1]
GT5
  HJX13_09170 (GlgA) [QJL17514.1]
GT9
  HJX13_10050 (RfaF) [QJL17678.1]
  HJX13_10070 [QJL17682.1]
  HJX13_10080 (RfaQ) [QJL17684.1]
  HJX13_10055 (RfaC) [QJL17679.1]
  HJX13_21250 [QJL21082.1]
GT14
  HJX13_01820 [QJL16150.1]
GT19
  HJX13_15715 (LpxB) [QJL18706.1]
GT20
  HJX13_00745 (OtsA) [QJL15970.1]
GT26
  HJX13_11745 (RffM) [QJL17989.1]
GT28
  HJX13_15175 (MurG) [QJL18606.1]
GT30
  HJX13_10100 (WaaA) [QJL17688.1]
GT35
  HJX13_09165 (GlgP) [QJL17513.1]
  HJX13_09125 (MalP) [QJL17505.1]
GT51
  HJX13_07770 (MtgA) [QJL17252.1]
  HJX13_15560 (MrcB) [QJL18676.1]
  HJX13_03610 (PbpC) [QJL16481.1]
  HJX13_09025 (MrcA) [QJL17486.1]
GT56
  HJX13_11735 [QJL17987.1]
GT73
  HJX13_10060 [QJL17680.1]
GT83
  HJX13_09415 (ArnT) [QJL17559.1]
GT119
  HJX13_15170 (FtsW) [QJL18605.1]
  HJX13_18675 (MrdB) [QJL19256.1]
GT120
  HJX13_11740 (WzyE) [QJL17988.1]
GT121
  HJX13_10065 [QJL17681.1]
GT124
  HJX13_01850 [QJL16155.1]
GT137
  HJX13_01770 [QJL16141.1]
PL22
  HJX13_05625 [QJL16858.1]
CE4
  HJX13_25080 (PuuE) [QJL20401.1]
CE4+GH153
  HJX13_12885 (PgaB) [QJL18190.1]
CE8
  HJX13_19295 [QJL19351.1]
CE9
  HJX13_18835 (NagA) [QJL19278.1]
CE11
  HJX13_15205 (LpxC) [QJL18612.1]
CBM34+GH13
  HJX13_16530 (MalZ) [QJL18849.1]
CBM41+CBM48+GH13
  HJX13_15540 (PulA) [QJL18673.1]
CBM48+GH13
  HJX13_09180 (GlgX) [QJL17516.1]
  HJX13_09185 (GlgB) [QJL17517.1]
CBM50
  HJX13_00640 (MepM) [QJL15949.1]
  HJX13_04845 (NlpD) [QJL16710.1]
  HJX13_24720 (LysM) [QJL20336.1]
  HJX13_05880 [QJL16904.1]